A KEGG organism pathway
Organism: Neobacillus drentensis (Prokaryotes > Bacteria > Bacilli > Neobacillus)
Projected from a reference pathway through KEGG orthologs, so not all of it need apply to this organism.

[Reaction sequence 1]
(1) Nitrate <=> Nitrite. Nitrite + Acceptor + H2O <=> Nitrate + Reduced acceptor (R00798, EC 1.7.99.-). Catalysed by nitrate reductase / nitrite oxidoreductase, alpha subunit: L1999_12640; nitrate reductase / nitrite oxidoreductase, beta subunit: narH (L1999_12645); assimilatory nitrate reductase catalytic subunit: L1999_04450, L1999_29080; nitrate reductase gamma subunit: narI (L1999_12655).
(2) Nitrite => Ammonia. Ammonia + 3 NAD+ + 2 H2O <=> Nitrite + 3 NADH + 3 H+ (R00787, EC 1.7.1.4). Catalysed by nitrite reductase [NAD(P)H] small subunit: nirD (L1999_16075), nirD (L1999_02290); nitrite reductase [NAD(P)H] large subunit: nirB (L1999_16080), nirB (L1999_02285), nirB (L1999_29085). Alternatively: Ammonia + 3 NADP+ + 2 H2O <=> Nitrite + 3 NADPH + 3 H+ (R00789, EC 1.7.1.4). Catalysed by nitrite reductase [NAD(P)H] small subunit: nirD; nitrite reductase [NAD(P)H] large subunit: nirB.

[Further reactions]
Nitric oxide => Nitrous oxide. 2 Nitric oxide + 2 Ferrocytochrome c + 2 H+ <=> Nitrous oxide + 2 Ferricytochrome c + H2O (R00294, EC 1.7.2.5). Catalysed by nitric oxide reductase subunit B: L1999_20015.
Nitrate => Nitrite. Nitrate + Hydroquinone <=> Nitrite + Quinone + H2O (R09497, EC 1.7.5.1). Catalysed by nitrate reductase / nitrite oxidoreductase, alpha subunit: L1999_12640; nitrate reductase / nitrite oxidoreductase, beta subunit: narH; nitrate reductase gamma subunit: narI.
Ammonia => L-Glutamine. ATP + L-Glutamate + Ammonia <=> ADP + Orthophosphate + L-Glutamine (R00253, EC 6.3.1.2). Catalysed by glutamine synthetase: glnA (L1999_09240), glnA (L1999_18210).
L-Glutamate <=> Ammonia. L-Glutamate + NAD+ + H2O <=> 2-Oxoglutarate + Ammonia + NADH + H+ (R00243, EC 1.4.1.2). Catalysed by glutamate dehydrogenase: L1999_11270, L1999_20705, L1999_23960, L1999_24905.
L-Glutamate <=> Ammonia. L-Glutamate + NADP+ + H2O <=> 2-Oxoglutarate + Ammonia + NADPH + H+ (R00248, EC 1.4.1.13, 1.4.1.4). Catalysed by glutamate dehydrogenase (NADP+): gdhA (L1999_12610); glutamate synthase (NADPH) large chain: L1999_05195; glutamate synthase (NADPH) small chain: L1999_10485.
L-Glutamine => L-Glutamate. 2 L-Glutamate + NADP+ <=> L-Glutamine + 2-Oxoglutarate + NADPH + H+ (R00114, EC 1.4.1.13). Catalysed by glutamate synthase (NADPH) large chain: L1999_05195; glutamate synthase (NADPH) small chain: L1999_10485.
CO2 => HCO3-. HCO3- + H+ <=> CO2 + H2O (R10092, EC 4.2.1.1). Catalysed by carbonic anhydrase: L1999_23610.
Hydroxylamine => Ammonia. Ammonia + NAD+ + H2O <=> Hydroxylamine + NADH + H+ (R00143, EC 1.7.99.1). Catalysed by hydroxylamine reductase: hcp (L1999_12925), hcp (L1999_20070).
2-Nitropropane => Nitrite. Ethylnitronate + Oxygen + Reduced FMN <=> Acetaldehyde + Nitrite + FMN + H2O (R00025, EC 1.13.12.16). Catalysed by nitronate monooxygenase: L1999_15570, L1999_16895, L1999_27085.

[Other genes on the map]
L1999_12620: MFS transporter [K02575]
L1999_19245: MFS transporter [K02575]
L1999_19250: MFS transporter [K02575]
L1999_29090: NarK/NasA family nitrate transporter [K02575]

This pathway is Nitrogen metabolism - Neobacillus drentensis.
KEGG pathway ndt00910
Class: Metabolism > Energy metabolism

[Modules complete in this genome]
Assimilatory nitrate reduction, nitrate => ammonia (M00531)
